Organism: Martinezella jaguaris. Proteins placed by automatic annotation (unreviewed entries).

Sub-pathway: UMP from uracil
Step 1 of 1: uracil phosphoribosyltransferase (EC 2.4.2.9). Genes: upp (CCGE525_01540, A0A387FJR2)
  UMP + diphosphate = 5-phospho-alpha-D-ribose 1-diphosphate + uracil [RHEA:13017]

Pathway: UMP biosynthesis via salvage pathway (pyrimidine metabolism) in Martinezella jaguaris.
